One subsystem of ecHepG2 (ecModels, ecHepG2), a genome-scale metabolic model of Homo sapiens: 1279 reactions and 135 genes (part 2 of 6).

245. (arm)
   10,11-dihydro-LTB4-CoA + AMP + PPi -> pmet_HMR_1264  (mitochondria)
   Genes: ACSL4 or ACSL3 or SLC27A2 or ACSL1 or ACSL6 or ACSL5

246. (No1)
   0.00023148 prot_O60488 [extracellular] + pmet_HMR_1264 [mitochondria] -> 10,11-dihydro-LTB4 [mitochondria] + ATP [mitochondria] + CoA [mitochondria]
   Genes: ACSL4

247. (No2)
   0.00023148 prot_O95573 [extracellular] + pmet_HMR_1264 [mitochondria] -> 10,11-dihydro-LTB4 [mitochondria] + ATP [mitochondria] + CoA [mitochondria]
   Genes: ACSL3

248. (No3)
   0.00023148 prot_O14975 [extracellular] + pmet_HMR_1264 [mitochondria] -> 10,11-dihydro-LTB4 [mitochondria] + ATP [mitochondria] + CoA [mitochondria]
   Genes: SLC27A2

249. (No4)
   0.00023148 prot_P33121 [extracellular] + pmet_HMR_1264 [mitochondria] -> 10,11-dihydro-LTB4 [mitochondria] + ATP [mitochondria] + CoA [mitochondria]
   Genes: ACSL1

250. (No5)
   0.00023148 prot_Q9UKU0 [extracellular] + pmet_HMR_1264 [mitochondria] -> 10,11-dihydro-LTB4 [mitochondria] + ATP [mitochondria] + CoA [mitochondria]
   Genes: ACSL6

251. (No6)
   0.00023148 prot_Q9ULC5 [extracellular] + pmet_HMR_1264 [mitochondria] -> 10,11-dihydro-LTB4 [mitochondria] + ATP [mitochondria] + CoA [mitochondria]
   Genes: ACSL5

252. (arm)
   10,11-dihydro-LTB4-CoA + O2 -> pmet_HMR_1270  (mitochondria)
   Genes: ACOX3 or ACOX1

253. (No1)
   12.8601 prot_O15254 [extracellular] + pmet_HMR_1270 [mitochondria] -> 5(S),12(R)-dihydroxy-eicosa-2,8-trans-6,14-cis-tetraenoyl-CoA [mitochondria] + H2O2 [mitochondria]
   Genes: ACOX3

254. (arm)
   5(S),12(R)-dihydroxy-eicosa-2,8-trans-6,14-cis-tetraenoyl-CoA + H2O -> pmet_HMR_1272  (mitochondria)
   Genes: HADHA or ECHS1

255. (No1)
   2.3837e-06 prot_P40939 [extracellular] + pmet_HMR_1272 [mitochondria] -> 3(S),5(S),12(R)-trihydroxy-eicosa-8-trans-6,14-cis-trienoyl-CoA [mitochondria]
   Genes: HADHA

256. (arm)
   3(S),5(S),12(R)-trihydroxy-eicosa-8-trans-6,14-cis-trienoyl-CoA + NAD+ -> pmet_HMR_1274  (mitochondria)
   Genes: HSD17B10 or HADHA or HADH

257. (No1)
   1.5288e-07 prot_Q99714 [extracellular] + pmet_HMR_1274 [mitochondria] -> 3-oxo-5(S),12(R)-dihydroxy-eicosa-8-trans-6,14-cis-trienoyl-CoA [mitochondria] + H+ [mitochondria] + NADH [mitochondria]
   Genes: HSD17B10

258. (arm)
   3-oxo-5(S),12(R)-dihydroxy-eicosa-8-trans-6,14-cis-trienoyl-CoA + CoA -> pmet_HMR_1276  (mitochondria)
   Genes: HADHA or HADHB or ACAA2

259. (No1)
   2.3837e-06 prot_P40939 [extracellular] + pmet_HMR_1276 [mitochondria] -> 3(S),10(R)-OH-octadeca-6-trans-4,12-cis-trienoyl-CoA [mitochondria] + acetyl-CoA [mitochondria]
   Genes: HADHA

260. (arm)
   3(S),10(R)-OH-octadeca-6-trans-4,12-cis-trienoyl-CoA + H2O -> pmet_HMR_1278  (mitochondria)
   Genes: ACOT7 or ACOT2 or ACOT1

261. (No1)
   8.4175e-07 prot_O00154 [extracellular] + pmet_HMR_1278 [mitochondria] -> 3(S),10(R)-OH-octadeca-6-trans-4,12-cis-trienoate [mitochondria] + CoA [mitochondria]
   Genes: ACOT7

262. (No2)
   8.4175e-07 prot_P49753 [extracellular] + pmet_HMR_1278 [mitochondria] -> 3(S),10(R)-OH-octadeca-6-trans-4,12-cis-trienoate [mitochondria] + CoA [mitochondria]
   Genes: ACOT2

263. (No3)
   8.4175e-07 prot_Q86TX2 [extracellular] + pmet_HMR_1278 [mitochondria] -> 3(S),10(R)-OH-octadeca-6-trans-4,12-cis-trienoate [mitochondria] + CoA [mitochondria]
   Genes: ACOT1

264. (No2)
   1.8769e-05 prot_P55084 [extracellular] + pmet_HMR_1276 [mitochondria] -> 3(S),10(R)-OH-octadeca-6-trans-4,12-cis-trienoyl-CoA [mitochondria] + acetyl-CoA [mitochondria]
   Genes: HADHB

265. (No3)
   1.8769e-05 prot_P42765 [extracellular] + pmet_HMR_1276 [mitochondria] -> 3(S),10(R)-OH-octadeca-6-trans-4,12-cis-trienoyl-CoA [mitochondria] + acetyl-CoA [mitochondria]
   Genes: ACAA2

266. (No2)
   2.3837e-06 prot_P40939 [extracellular] + pmet_HMR_1274 [mitochondria] -> 3-oxo-5(S),12(R)-dihydroxy-eicosa-8-trans-6,14-cis-trienoyl-CoA [mitochondria] + H+ [mitochondria] + NADH [mitochondria]
   Genes: HADHA

267. (No3)
   1.5288e-07 prot_Q16836 [extracellular] + pmet_HMR_1274 [mitochondria] -> 3-oxo-5(S),12(R)-dihydroxy-eicosa-8-trans-6,14-cis-trienoyl-CoA [mitochondria] + H+ [mitochondria] + NADH [mitochondria]
   Genes: HADH

268. (No2)
   4.9017e-08 prot_P30084 [extracellular] + pmet_HMR_1272 [mitochondria] -> 3(S),5(S),12(R)-trihydroxy-eicosa-8-trans-6,14-cis-trienoyl-CoA [mitochondria]
   Genes: ECHS1

269. (No2)
   12.8601 prot_Q15067 [extracellular] + pmet_HMR_1270 [mitochondria] -> 5(S),12(R)-dihydroxy-eicosa-2,8-trans-6,14-cis-tetraenoyl-CoA [mitochondria] + H2O2 [mitochondria]
   Genes: ACOX1

270. (reversible) (No2)
   0.0095785 prot_O95573 [extracellular] + pmet_HMR_1264_REV [mitochondria] -> 10,11-dihydro-LTB4-CoA [mitochondria] + AMP [mitochondria] + PPi [mitochondria]
   Genes: ACSL3

271. (reversible) (No3)
   0.0095785 prot_O14975 [extracellular] + pmet_HMR_1264_REV [mitochondria] -> 10,11-dihydro-LTB4-CoA [mitochondria] + AMP [mitochondria] + PPi [mitochondria]
   Genes: SLC27A2

272. (reversible) (No4)
   0.0095785 prot_P33121 [extracellular] + pmet_HMR_1264_REV [mitochondria] -> 10,11-dihydro-LTB4-CoA [mitochondria] + AMP [mitochondria] + PPi [mitochondria]
   Genes: ACSL1

273. (reversible) (No5)
   0.0095785 prot_Q9UKU0 [extracellular] + pmet_HMR_1264_REV [mitochondria] -> 10,11-dihydro-LTB4-CoA [mitochondria] + AMP [mitochondria] + PPi [mitochondria]
   Genes: ACSL6

274. (reversible) (No6)
   0.0095785 prot_Q9ULC5 [extracellular] + pmet_HMR_1264_REV [mitochondria] -> 10,11-dihydro-LTB4-CoA [mitochondria] + AMP [mitochondria] + PPi [mitochondria]
   Genes: ACSL5

275. (No2)
   1.5518e-06 prot_P16152 [extracellular] + pmet_HMR_1232 [mitochondria] -> 10,11-dihydro-LTB4 [mitochondria] + NADP+ [mitochondria]
   Genes: CBR1

276. (reversible) (arm)
   10,11-dihydro-12-oxo-LTB4 + H+ + NADPH -> pmet_HMR_1281_REV  (mitochondria)
   Genes: DHRS4 or CBR1

277. (reversible) (No1)
   1.5518e-06 prot_Q9BTZ2 [extracellular] + pmet_HMR_1281_REV [mitochondria] -> 10,11-dihydro-12-epi-LTB4 [mitochondria] + NADP+ [mitochondria]
   Genes: DHRS4

278. (arm)
   10,11-dihydro-12-epi-LTB4 + NADP+ -> pmet_HMR_1281  (mitochondria)
   Genes: DHRS4 or CBR1

279. (No1)
   1.1431e-06 prot_Q9BTZ2 [extracellular] + pmet_HMR_1281 [mitochondria] -> 10,11-dihydro-12-oxo-LTB4 [mitochondria] + H+ [mitochondria] + NADPH [mitochondria]
   Genes: DHRS4

280. (No2)
   1.1431e-06 prot_P16152 [extracellular] + pmet_HMR_1281 [mitochondria] -> 10,11-dihydro-12-oxo-LTB4 [mitochondria] + H+ [mitochondria] + NADPH [mitochondria]
   Genes: CBR1

281. (reversible) (No2)
   1.5518e-06 prot_P16152 [extracellular] + pmet_HMR_1281_REV [mitochondria] -> 10,11-dihydro-12-epi-LTB4 [mitochondria] + NADP+ [mitochondria]
   Genes: CBR1

282. (No2)
   4.7893e-05 prot_Q53GQ0 [extracellular] + pmet_HMR_1229 [mitochondria] -> 10,11-dihydro-12-oxo-LTB4 [mitochondria] + NAD+ [mitochondria]
   Genes: HSD17B12

283. (reversible) (No2)
   2.8935e-08 prot_Q9H4Y5 [extracellular] + pmet_HMR_1120_REV [mitochondria] -> 12-keto-LTB4 [mitochondria] + GSH [mitochondria]
   Genes: GSTO2

284. (reversible) (No3)
   2.8935e-08 prot_Q99735 [extracellular] + pmet_HMR_1120_REV [mitochondria] -> 12-keto-LTB4 [mitochondria] + GSH [mitochondria]
   Genes: MGST2

285. (reversible) (No4)
   2.8935e-08 prot_O43708 [extracellular] + pmet_HMR_1120_REV [mitochondria] -> 12-keto-LTB4 [mitochondria] + GSH [mitochondria]
   Genes: GSTZ1

286. (reversible) (No5)
   2.8935e-08 prot_P09488 [extracellular] + pmet_HMR_1120_REV [mitochondria] -> 12-keto-LTB4 [mitochondria] + GSH [mitochondria]
   Genes: GSTM1

287. (reversible) (No6)
   2.8935e-08 prot_P21266 [extracellular] + pmet_HMR_1120_REV [mitochondria] -> 12-keto-LTB4 [mitochondria] + GSH [mitochondria]
   Genes: GSTM3

288. (reversible) (No7)
   2.8935e-08 prot_O14880 [extracellular] + pmet_HMR_1120_REV [mitochondria] -> 12-keto-LTB4 [mitochondria] + GSH [mitochondria]
   Genes: MGST3

289. (reversible) (No8)
   2.8935e-08 prot_P78417 [extracellular] + pmet_HMR_1120_REV [mitochondria] -> 12-keto-LTB4 [mitochondria] + GSH [mitochondria]
   Genes: GSTO1

290. (reversible) (No9)
   2.8935e-08 prot_Q03013 [extracellular] + pmet_HMR_1120_REV [mitochondria] -> 12-keto-LTB4 [mitochondria] + GSH [mitochondria]
   Genes: GSTM4

291. (reversible) (No10)
   2.8935e-08 prot_O15217 [extracellular] + pmet_HMR_1120_REV [mitochondria] -> 12-keto-LTB4 [mitochondria] + GSH [mitochondria]
   Genes: GSTA4

292. (reversible) (No11)
   2.8935e-08 prot_Q9Y2Q3 [extracellular] + pmet_HMR_1120_REV [mitochondria] -> 12-keto-LTB4 [mitochondria] + GSH [mitochondria]
   Genes: GSTK1

293. (reversible) (No12)
   2.8935e-08 prot_P28161 [extracellular] + pmet_HMR_1120_REV [mitochondria] -> 12-keto-LTB4 [mitochondria] + GSH [mitochondria]
   Genes: GSTM2

294. (reversible) (No13)
   2.8935e-08 prot_P08263 [extracellular] + pmet_HMR_1120_REV [mitochondria] -> 12-keto-LTB4 [mitochondria] + GSH [mitochondria]
   Genes: GSTA1

295. (reversible) (No14)
   2.8935e-08 prot_P09210 [extracellular] + pmet_HMR_1120_REV [mitochondria] -> 12-keto-LTB4 [mitochondria] + GSH [mitochondria]
   Genes: GSTA2

296. (reversible) (arm)
   12-oxo-c-LTB3 + H+ + NADPH -> pmet_HMR_1124_REV  (mitochondria)
   Genes: DHRS4 or CBR1

297. (reversible) (No1)
   1.5518e-06 prot_Q9BTZ2 [extracellular] + pmet_HMR_1124_REV [mitochondria] -> 10,11-dihydro-12R-hydroxy-LTC4 [mitochondria] + NADP+ [mitochondria]
   Genes: DHRS4

298. (arm)
   10,11-dihydro-12R-hydroxy-LTC4 + NADP+ -> pmet_HMR_1124  (mitochondria)
   Genes: DHRS4 or CBR1

299. (No1)
   1.1431e-06 prot_Q9BTZ2 [extracellular] + pmet_HMR_1124 [mitochondria] -> 12-oxo-c-LTB3 [mitochondria] + H+ [mitochondria] + NADPH [mitochondria]
   Genes: DHRS4

300. (No2)
   1.1431e-06 prot_P16152 [extracellular] + pmet_HMR_1124 [mitochondria] -> 12-oxo-c-LTB3 [mitochondria] + H+ [mitochondria] + NADPH [mitochondria]
   Genes: CBR1

301. (reversible) (No2)
   1.5518e-06 prot_P16152 [extracellular] + pmet_HMR_1124_REV [mitochondria] -> 10,11-dihydro-12R-hydroxy-LTC4 [mitochondria] + NADP+ [mitochondria]
   Genes: CBR1

302. (No2)
   2.0276e-07 prot_Q9H4Y5 [extracellular] + pmet_HMR_1120 [mitochondria] -> 12-oxo-c-LTB3 [mitochondria]
   Genes: GSTO2

303. (No3)
   2.0276e-07 prot_Q99735 [extracellular] + pmet_HMR_1120 [mitochondria] -> 12-oxo-c-LTB3 [mitochondria]
   Genes: MGST2

304. (No4)
   2.0276e-07 prot_O43708 [extracellular] + pmet_HMR_1120 [mitochondria] -> 12-oxo-c-LTB3 [mitochondria]
   Genes: GSTZ1

305. (No5)
   2.0276e-07 prot_P09488 [extracellular] + pmet_HMR_1120 [mitochondria] -> 12-oxo-c-LTB3 [mitochondria]
   Genes: GSTM1

306. (No6)
   2.0276e-07 prot_P21266 [extracellular] + pmet_HMR_1120 [mitochondria] -> 12-oxo-c-LTB3 [mitochondria]
   Genes: GSTM3

307. (No7)
   2.0276e-07 prot_O14880 [extracellular] + pmet_HMR_1120 [mitochondria] -> 12-oxo-c-LTB3 [mitochondria]
   Genes: MGST3

308. (No8)
   2.0276e-07 prot_P78417 [extracellular] + pmet_HMR_1120 [mitochondria] -> 12-oxo-c-LTB3 [mitochondria]
   Genes: GSTO1

309. (No9)
   2.0276e-07 prot_Q03013 [extracellular] + pmet_HMR_1120 [mitochondria] -> 12-oxo-c-LTB3 [mitochondria]
   Genes: GSTM4

310. (No10)
   2.0276e-07 prot_O15217 [extracellular] + pmet_HMR_1120 [mitochondria] -> 12-oxo-c-LTB3 [mitochondria]
   Genes: GSTA4

311. (No11)
   2.0276e-07 prot_Q9Y2Q3 [extracellular] + pmet_HMR_1120 [mitochondria] -> 12-oxo-c-LTB3 [mitochondria]
   Genes: GSTK1

312. (No12)
   2.0276e-07 prot_P28161 [extracellular] + pmet_HMR_1120 [mitochondria] -> 12-oxo-c-LTB3 [mitochondria]
   Genes: GSTM2

313. (No13)
   2.0276e-07 prot_P08263 [extracellular] + pmet_HMR_1120 [mitochondria] -> 12-oxo-c-LTB3 [mitochondria]
   Genes: GSTA1

314. (No14)
   2.0276e-07 prot_P09210 [extracellular] + pmet_HMR_1120 [mitochondria] -> 12-oxo-c-LTB3 [mitochondria]
   Genes: GSTA2

315. (No2)
   1.1292e-06 prot_P16152 [extracellular] + pmet_HMR_1101 [mitochondria] -> 12-keto-LTB4 [mitochondria] + H+ [mitochondria] + NADH [mitochondria]
   Genes: CBR1

316. (arm)
   leukotriene B4 + NADP+ -> pmet_HMR_1102  (mitochondria)
   Genes: DHRS4 or CBR1

317. (No1)
   1.1431e-06 prot_Q9BTZ2 [extracellular] + pmet_HMR_1102 [mitochondria] -> 12-keto-LTB4 [mitochondria] + H+ [mitochondria] + NADPH [mitochondria]
   Genes: DHRS4

318. (No2)
   1.1431e-06 prot_P16152 [extracellular] + pmet_HMR_1102 [mitochondria] -> 12-keto-LTB4 [mitochondria] + H+ [mitochondria] + NADPH [mitochondria]
   Genes: CBR1

319. (arm)
   leukotriene B4 + NAD+ -> pmet_HMR_1103  (endoplasmic reticulum)
   Genes: DHRS4 or CBR1

320. (No1)
   1.1292e-06 prot_Q9BTZ2 [extracellular] + pmet_HMR_1103 [endoplasmic reticulum] -> 12-keto-LTB4 [endoplasmic reticulum] + H+ [endoplasmic reticulum] + NADH [endoplasmic reticulum]
   Genes: DHRS4

321. (arm)
   12-keto-LTB4 + H+ + NADPH + O2 -> pmet_HMR_1108  (endoplasmic reticulum)
   Genes: CYP4F11 or CYP4F2 or CYP4F3

322. (No1)
   0.0006065 prot_Q9HBI6 [extracellular] + pmet_HMR_1108 [endoplasmic reticulum] -> 12-oxo-20-hydroxy-LTB4 [endoplasmic reticulum] + H2O [endoplasmic reticulum] + NADP+ [endoplasmic reticulum]
   Genes: CYP4F11

323. (arm)
   12-oxo-20-hydroxy-LTB4 + H+ + NADPH + O2 -> pmet_HMR_1110  (endoplasmic reticulum)
   Genes: CYP4F11 or CYP4F2 or CYP4F3

324. (No1)
   0.0006065 prot_Q9HBI6 [extracellular] + pmet_HMR_1110 [endoplasmic reticulum] -> 12-oxo-20-dihydroxy-LTB4 [endoplasmic reticulum] + H2O [endoplasmic reticulum] + NADP+ [endoplasmic reticulum]
   Genes: CYP4F11

325. (arm)
   12-oxo-20-dihydroxy-LTB4 + H+ + NADPH + O2 -> pmet_HMR_1112  (endoplasmic reticulum)
   Genes: CYP4F11 or CYP4F2 or CYP4F3

326. (No1)
   0.0006065 prot_Q9HBI6 [extracellular] + pmet_HMR_1112 [endoplasmic reticulum] -> 12-oxo-20-trihydroxy-LTB4 [endoplasmic reticulum] + H2O [endoplasmic reticulum] + NADP+ [endoplasmic reticulum]
   Genes: CYP4F11

327. (No2)
   0.0006065 prot_P78329 [extracellular] + pmet_HMR_1112 [endoplasmic reticulum] -> 12-oxo-20-trihydroxy-LTB4 [endoplasmic reticulum] + H2O [endoplasmic reticulum] + NADP+ [endoplasmic reticulum]
   Genes: CYP4F2

328. (No3)
   9.1075e-06 prot_Q08477 [extracellular] + pmet_HMR_1112 [endoplasmic reticulum] -> 12-oxo-20-trihydroxy-LTB4 [endoplasmic reticulum] + H2O [endoplasmic reticulum] + NADP+ [endoplasmic reticulum]
   Genes: CYP4F3

329. (No2)
   0.0006065 prot_P78329 [extracellular] + pmet_HMR_1110 [endoplasmic reticulum] -> 12-oxo-20-dihydroxy-LTB4 [endoplasmic reticulum] + H2O [endoplasmic reticulum] + NADP+ [endoplasmic reticulum]
   Genes: CYP4F2

330. (No3)
   9.1075e-06 prot_Q08477 [extracellular] + pmet_HMR_1110 [endoplasmic reticulum] -> 12-oxo-20-dihydroxy-LTB4 [endoplasmic reticulum] + H2O [endoplasmic reticulum] + NADP+ [endoplasmic reticulum]
   Genes: CYP4F3

331. (No2)
   0.0006065 prot_P78329 [extracellular] + pmet_HMR_1108 [endoplasmic reticulum] -> 12-oxo-20-hydroxy-LTB4 [endoplasmic reticulum] + H2O [endoplasmic reticulum] + NADP+ [endoplasmic reticulum]
   Genes: CYP4F2

332. (No3)
   9.1075e-06 prot_Q08477 [extracellular] + pmet_HMR_1108 [endoplasmic reticulum] -> 12-oxo-20-hydroxy-LTB4 [endoplasmic reticulum] + H2O [endoplasmic reticulum] + NADP+ [endoplasmic reticulum]
   Genes: CYP4F3

333. (arm)
   12-keto-LTB4 + GSH -> pmet_HMR_1121  (endoplasmic reticulum)
   Genes: MGST1 or GSTO2 or MGST2 or GSTZ1 or GSTM1 or GSTM3 or MGST3 or GSTO1 or GSTM4 or GSTA4 or GSTT1 or GSTK1 or GSTM2 or GSTA1 or GSTA2

334. (No1)
   2.0276e-07 prot_P10620 [extracellular] + pmet_HMR_1121 [endoplasmic reticulum] -> 12-oxo-c-LTB3 [endoplasmic reticulum]
   Genes: MGST1

335. (reversible) (arm)
   12-oxo-c-LTB3 -> pmet_HMR_1121_REV  (endoplasmic reticulum)
   Genes: MGST1 or GSTO2 or MGST2 or GSTZ1 or GSTM1 or GSTM3 or MGST3 or GSTO1 or GSTM4 or GSTA4 or GSTT1 or GSTK1 or GSTM2 or GSTA1 or GSTA2

336. (reversible) (No1)
   2.8935e-08 prot_P10620 [extracellular] + pmet_HMR_1121_REV [endoplasmic reticulum] -> 12-keto-LTB4 [endoplasmic reticulum] + GSH [endoplasmic reticulum]
   Genes: MGST1

337. (reversible) (No2)
   2.8935e-08 prot_Q9H4Y5 [extracellular] + pmet_HMR_1121_REV [endoplasmic reticulum] -> 12-keto-LTB4 [endoplasmic reticulum] + GSH [endoplasmic reticulum]
   Genes: GSTO2

338. (reversible) (No3)
   2.8935e-08 prot_Q99735 [extracellular] + pmet_HMR_1121_REV [endoplasmic reticulum] -> 12-keto-LTB4 [endoplasmic reticulum] + GSH [endoplasmic reticulum]
   Genes: MGST2

339. (reversible) (No4)
   2.8935e-08 prot_O43708 [extracellular] + pmet_HMR_1121_REV [endoplasmic reticulum] -> 12-keto-LTB4 [endoplasmic reticulum] + GSH [endoplasmic reticulum]
   Genes: GSTZ1

340. (reversible) (No5)
   2.8935e-08 prot_P09488 [extracellular] + pmet_HMR_1121_REV [endoplasmic reticulum] -> 12-keto-LTB4 [endoplasmic reticulum] + GSH [endoplasmic reticulum]
   Genes: GSTM1

341. (reversible) (No6)
   2.8935e-08 prot_P21266 [extracellular] + pmet_HMR_1121_REV [endoplasmic reticulum] -> 12-keto-LTB4 [endoplasmic reticulum] + GSH [endoplasmic reticulum]
   Genes: GSTM3

342. (reversible) (No7)
   2.8935e-08 prot_O14880 [extracellular] + pmet_HMR_1121_REV [endoplasmic reticulum] -> 12-keto-LTB4 [endoplasmic reticulum] + GSH [endoplasmic reticulum]
   Genes: MGST3

343. (reversible) (No8)
   2.8935e-08 prot_P78417 [extracellular] + pmet_HMR_1121_REV [endoplasmic reticulum] -> 12-keto-LTB4 [endoplasmic reticulum] + GSH [endoplasmic reticulum]
   Genes: GSTO1

344. (reversible) (No9)
   2.8935e-08 prot_Q03013 [extracellular] + pmet_HMR_1121_REV [endoplasmic reticulum] -> 12-keto-LTB4 [endoplasmic reticulum] + GSH [endoplasmic reticulum]
   Genes: GSTM4

345. (reversible) (No10)
   2.8935e-08 prot_O15217 [extracellular] + pmet_HMR_1121_REV [endoplasmic reticulum] -> 12-keto-LTB4 [endoplasmic reticulum] + GSH [endoplasmic reticulum]
   Genes: GSTA4

346. (reversible) (No11)
   2.8935e-08 prot_Q9Y2Q3 [extracellular] + pmet_HMR_1121_REV [endoplasmic reticulum] -> 12-keto-LTB4 [endoplasmic reticulum] + GSH [endoplasmic reticulum]
   Genes: GSTK1

347. (reversible) (No12)
   2.8935e-08 prot_P28161 [extracellular] + pmet_HMR_1121_REV [endoplasmic reticulum] -> 12-keto-LTB4 [endoplasmic reticulum] + GSH [endoplasmic reticulum]
   Genes: GSTM2

348. (reversible) (No13)
   2.8935e-08 prot_P08263 [extracellular] + pmet_HMR_1121_REV [endoplasmic reticulum] -> 12-keto-LTB4 [endoplasmic reticulum] + GSH [endoplasmic reticulum]
   Genes: GSTA1

349. (reversible) (No14)
   2.8935e-08 prot_P09210 [extracellular] + pmet_HMR_1121_REV [endoplasmic reticulum] -> 12-keto-LTB4 [endoplasmic reticulum] + GSH [endoplasmic reticulum]
   Genes: GSTA2

350. (No2)
   2.0276e-07 prot_Q9H4Y5 [extracellular] + pmet_HMR_1121 [endoplasmic reticulum] -> 12-oxo-c-LTB3 [endoplasmic reticulum]
   Genes: GSTO2

351. (No3)
   2.0276e-07 prot_Q99735 [extracellular] + pmet_HMR_1121 [endoplasmic reticulum] -> 12-oxo-c-LTB3 [endoplasmic reticulum]
   Genes: MGST2

352. (No4)
   2.0276e-07 prot_O43708 [extracellular] + pmet_HMR_1121 [endoplasmic reticulum] -> 12-oxo-c-LTB3 [endoplasmic reticulum]
   Genes: GSTZ1

353. (No5)
   2.0276e-07 prot_P09488 [extracellular] + pmet_HMR_1121 [endoplasmic reticulum] -> 12-oxo-c-LTB3 [endoplasmic reticulum]
   Genes: GSTM1

354. (No6)
   2.0276e-07 prot_P21266 [extracellular] + pmet_HMR_1121 [endoplasmic reticulum] -> 12-oxo-c-LTB3 [endoplasmic reticulum]
   Genes: GSTM3

355. (No7)
   2.0276e-07 prot_O14880 [extracellular] + pmet_HMR_1121 [endoplasmic reticulum] -> 12-oxo-c-LTB3 [endoplasmic reticulum]
   Genes: MGST3

356. (No8)
   2.0276e-07 prot_P78417 [extracellular] + pmet_HMR_1121 [endoplasmic reticulum] -> 12-oxo-c-LTB3 [endoplasmic reticulum]
   Genes: GSTO1

357. (No9)
   2.0276e-07 prot_Q03013 [extracellular] + pmet_HMR_1121 [endoplasmic reticulum] -> 12-oxo-c-LTB3 [endoplasmic reticulum]
   Genes: GSTM4

358. (No10)
   2.0276e-07 prot_O15217 [extracellular] + pmet_HMR_1121 [endoplasmic reticulum] -> 12-oxo-c-LTB3 [endoplasmic reticulum]
   Genes: GSTA4

359. (No11)
   2.0276e-07 prot_Q9Y2Q3 [extracellular] + pmet_HMR_1121 [endoplasmic reticulum] -> 12-oxo-c-LTB3 [endoplasmic reticulum]
   Genes: GSTK1

360. (No12)
   2.0276e-07 prot_P28161 [extracellular] + pmet_HMR_1121 [endoplasmic reticulum] -> 12-oxo-c-LTB3 [endoplasmic reticulum]
   Genes: GSTM2

361. (No13)
   2.0276e-07 prot_P08263 [extracellular] + pmet_HMR_1121 [endoplasmic reticulum] -> 12-oxo-c-LTB3 [endoplasmic reticulum]
   Genes: GSTA1

362. (No14)
   2.0276e-07 prot_P09210 [extracellular] + pmet_HMR_1121 [endoplasmic reticulum] -> 12-oxo-c-LTB3 [endoplasmic reticulum]
   Genes: GSTA2

363. (No2)
   1.1292e-06 prot_P16152 [extracellular] + pmet_HMR_1103 [endoplasmic reticulum] -> 12-keto-LTB4 [endoplasmic reticulum] + H+ [endoplasmic reticulum] + NADH [endoplasmic reticulum]
   Genes: CBR1

364. (arm)
   leukotriene B4 + NADP+ -> pmet_HMR_1105  (peroxisome)
   Genes: DHRS4 or CBR1

365. (No1)
   1.1431e-06 prot_Q9BTZ2 [extracellular] + pmet_HMR_1105 [peroxisome] -> 12-keto-LTB4 [peroxisome] + H+ [peroxisome] + NADPH [peroxisome]
   Genes: DHRS4

366. (arm)
   12-keto-LTB4 + GSH -> pmet_HMR_1122  (peroxisome)
   Genes: MGST1 or GSTO2 or MGST2 or GSTZ1 or GSTM1 or GSTM3 or MGST3 or GSTO1 or GSTM4 or GSTA4 or GSTT1 or GSTK1 or GSTM2 or GSTA1 or GSTA2

367. (No1)
   2.0276e-07 prot_P10620 [extracellular] + pmet_HMR_1122 [peroxisome] -> 12-oxo-c-LTB3 [peroxisome]
   Genes: MGST1

368. (reversible) (arm)
   12-oxo-c-LTB3 -> pmet_HMR_1122_REV  (peroxisome)
   Genes: MGST1 or GSTO2 or MGST2 or GSTZ1 or GSTM1 or GSTM3 or MGST3 or GSTO1 or GSTM4 or GSTA4 or GSTT1 or GSTK1 or GSTM2 or GSTA1 or GSTA2

369. (reversible) (No1)
   2.8935e-08 prot_P10620 [extracellular] + pmet_HMR_1122_REV [peroxisome] -> 12-keto-LTB4 [peroxisome] + GSH [peroxisome]
   Genes: MGST1

370. (arm)
   12-keto-LTB4 + H+ + NADH -> pmet_HMR_1230  (peroxisome)
   Genes: PTGR1 or HSD17B12

371. (No1)
   3.7037e-06 prot_Q14914 [extracellular] + pmet_HMR_1230 [peroxisome] -> 10,11-dihydro-12-oxo-LTB4 [peroxisome] + NAD+ [peroxisome]
   Genes: PTGR1

372. (arm)
   10,11-dihydro-12-oxo-LTB4 + H+ + NADPH -> pmet_HMR_1233  (peroxisome)
   Genes: DHRS4 or CBR1

373. (No1)
   1.5518e-06 prot_Q9BTZ2 [extracellular] + pmet_HMR_1233 [peroxisome] -> 10,11-dihydro-LTB4 [peroxisome] + NADP+ [peroxisome]
   Genes: DHRS4

374. (reversible) (arm)
   10,11-dihydro-LTB4 + ATP + CoA -> pmet_HMR_1266_REV  (peroxisome)
   Genes: ACSL4 or ACSL3 or SLC27A2 or ACSL1 or ACSL6 or ACSL5

375. (reversible) (No1)
   0.0095785 prot_O60488 [extracellular] + pmet_HMR_1266_REV [peroxisome] -> 10,11-dihydro-LTB4-CoA [peroxisome] + AMP [peroxisome] + PPi [peroxisome]
   Genes: ACSL4

376. (arm)
   10,11-dihydro-LTB4-CoA + AMP + PPi -> pmet_HMR_1266  (peroxisome)
   Genes: ACSL4 or ACSL3 or SLC27A2 or ACSL1 or ACSL6 or ACSL5

377. (No1)
   0.00023148 prot_O60488 [extracellular] + pmet_HMR_1266 [peroxisome] -> 10,11-dihydro-LTB4 [peroxisome] + ATP [peroxisome] + CoA [peroxisome]
   Genes: ACSL4

378. (No2)
   0.00023148 prot_O95573 [extracellular] + pmet_HMR_1266 [peroxisome] -> 10,11-dihydro-LTB4 [peroxisome] + ATP [peroxisome] + CoA [peroxisome]
   Genes: ACSL3

379. (No3)
   0.00023148 prot_O14975 [extracellular] + pmet_HMR_1266 [peroxisome] -> 10,11-dihydro-LTB4 [peroxisome] + ATP [peroxisome] + CoA [peroxisome]
   Genes: SLC27A2

380. (No4)
   0.00023148 prot_P33121 [extracellular] + pmet_HMR_1266 [peroxisome] -> 10,11-dihydro-LTB4 [peroxisome] + ATP [peroxisome] + CoA [peroxisome]
   Genes: ACSL1

381. (No5)
   0.00023148 prot_Q9UKU0 [extracellular] + pmet_HMR_1266 [peroxisome] -> 10,11-dihydro-LTB4 [peroxisome] + ATP [peroxisome] + CoA [peroxisome]
   Genes: ACSL6

382. (No6)
   0.00023148 prot_Q9ULC5 [extracellular] + pmet_HMR_1266 [peroxisome] -> 10,11-dihydro-LTB4 [peroxisome] + ATP [peroxisome] + CoA [peroxisome]
   Genes: ACSL5

383. (arm)
   10,11-dihydro-LTB4-CoA + O2 -> pmet_HMR_1271  (peroxisome)
   Genes: ACOX3 or ACOX1

384. (No1)
   12.8601 prot_O15254 [extracellular] + pmet_HMR_1271 [peroxisome] -> 5(S),12(R)-dihydroxy-eicosa-2,8-trans-6,14-cis-tetraenoyl-CoA [peroxisome] + H2O2 [peroxisome]
   Genes: ACOX3

385. (No1)
   5(S),12(R)-dihydroxy-eicosa-2,8-trans-6,14-cis-tetraenoyl-CoA [peroxisome] + H2O [peroxisome] + 1.5288e-07 prot_Q08426 [extracellular] -> 3(S),5(S),12(R)-trihydroxy-eicosa-8-trans-6,14-cis-trienoyl-CoA [peroxisome]
   Genes: EHHADH

386. (arm)
   3(S),5(S),12(R)-trihydroxy-eicosa-8-trans-6,14-cis-trienoyl-CoA + NAD+ -> pmet_HMR_1275  (peroxisome)
   Genes: EHHADH or HSD17B4

387. (No1)
   1.5288e-07 prot_Q08426 [extracellular] + pmet_HMR_1275 [peroxisome] -> 3-oxo-5(S),12(R)-dihydroxy-eicosa-8-trans-6,14-cis-trienoyl-CoA [peroxisome] + H+ [peroxisome] + NADH [peroxisome]
   Genes: EHHADH

388. (arm)
   3-oxo-5(S),12(R)-dihydroxy-eicosa-8-trans-6,14-cis-trienoyl-CoA + CoA -> pmet_HMR_1277  (peroxisome)
   Genes: ACAA1 or MYO5B

389. (No1)
   1.8769e-05 prot_P09110 [extracellular] + pmet_HMR_1277 [peroxisome] -> 3(S),10(R)-OH-octadeca-6-trans-4,12-cis-trienoyl-CoA [peroxisome] + acetyl-CoA [peroxisome]
   Genes: ACAA1

390. (arm)
   3(S),10(R)-OH-octadeca-6-trans-4,12-cis-trienoyl-CoA + H2O -> pmet_HMR_1279  (peroxisome)
   Genes: ACOT7 or ACOT2 or ACOT1

391. (No1)
   8.4175e-07 prot_O00154 [extracellular] + pmet_HMR_1279 [peroxisome] -> 3(S),10(R)-OH-octadeca-6-trans-4,12-cis-trienoate [peroxisome] + CoA [peroxisome]
   Genes: ACOT7

392. (No2)
   8.4175e-07 prot_P49753 [extracellular] + pmet_HMR_1279 [peroxisome] -> 3(S),10(R)-OH-octadeca-6-trans-4,12-cis-trienoate [peroxisome] + CoA [peroxisome]
   Genes: ACOT2

393. (No3)
   8.4175e-07 prot_Q86TX2 [extracellular] + pmet_HMR_1279 [peroxisome] -> 3(S),10(R)-OH-octadeca-6-trans-4,12-cis-trienoate [peroxisome] + CoA [peroxisome]
   Genes: ACOT1

394. (No2)
   1.8769e-05 prot_Q9ULV0 [extracellular] + pmet_HMR_1277 [peroxisome] -> 3(S),10(R)-OH-octadeca-6-trans-4,12-cis-trienoyl-CoA [peroxisome] + acetyl-CoA [peroxisome]
   Genes: MYO5B

395. (No2)
   1.4172e-06 prot_P51659 [extracellular] + pmet_HMR_1275 [peroxisome] -> 3-oxo-5(S),12(R)-dihydroxy-eicosa-8-trans-6,14-cis-trienoyl-CoA [peroxisome] + H+ [peroxisome] + NADH [peroxisome]
   Genes: HSD17B4

396. (No2)
   12.8601 prot_Q15067 [extracellular] + pmet_HMR_1271 [peroxisome] -> 5(S),12(R)-dihydroxy-eicosa-2,8-trans-6,14-cis-tetraenoyl-CoA [peroxisome] + H2O2 [peroxisome]
   Genes: ACOX1

397. (reversible) (No2)
   0.0095785 prot_O95573 [extracellular] + pmet_HMR_1266_REV [peroxisome] -> 10,11-dihydro-LTB4-CoA [peroxisome] + AMP [peroxisome] + PPi [peroxisome]
   Genes: ACSL3

398. (reversible) (No3)
   0.0095785 prot_O14975 [extracellular] + pmet_HMR_1266_REV [peroxisome] -> 10,11-dihydro-LTB4-CoA [peroxisome] + AMP [peroxisome] + PPi [peroxisome]
   Genes: SLC27A2

399. (reversible) (No4)
   0.0095785 prot_P33121 [extracellular] + pmet_HMR_1266_REV [peroxisome] -> 10,11-dihydro-LTB4-CoA [peroxisome] + AMP [peroxisome] + PPi [peroxisome]
   Genes: ACSL1

400. (reversible) (No5)
   0.0095785 prot_Q9UKU0 [extracellular] + pmet_HMR_1266_REV [peroxisome] -> 10,11-dihydro-LTB4-CoA [peroxisome] + AMP [peroxisome] + PPi [peroxisome]
   Genes: ACSL6

401. (reversible) (No6)
   0.0095785 prot_Q9ULC5 [extracellular] + pmet_HMR_1266_REV [peroxisome] -> 10,11-dihydro-LTB4-CoA [peroxisome] + AMP [peroxisome] + PPi [peroxisome]
   Genes: ACSL5

402. (No2)
   1.5518e-06 prot_P16152 [extracellular] + pmet_HMR_1233 [peroxisome] -> 10,11-dihydro-LTB4 [peroxisome] + NADP+ [peroxisome]
   Genes: CBR1

403. (reversible) (arm)
   10,11-dihydro-12-oxo-LTB4 + H+ + NADPH -> pmet_HMR_1282_REV  (peroxisome)
   Genes: DHRS4 or CBR1

404. (reversible) (No1)
   1.5518e-06 prot_Q9BTZ2 [extracellular] + pmet_HMR_1282_REV [peroxisome] -> 10,11-dihydro-12-epi-LTB4 [peroxisome] + NADP+ [peroxisome]
   Genes: DHRS4

405. (arm)
   10,11-dihydro-12-epi-LTB4 + NADP+ -> pmet_HMR_1282  (peroxisome)
   Genes: DHRS4 or CBR1

406. (No1)
   1.1431e-06 prot_Q9BTZ2 [extracellular] + pmet_HMR_1282 [peroxisome] -> 10,11-dihydro-12-oxo-LTB4 [peroxisome] + H+ [peroxisome] + NADPH [peroxisome]
   Genes: DHRS4

407. (No2)
   1.1431e-06 prot_P16152 [extracellular] + pmet_HMR_1282 [peroxisome] -> 10,11-dihydro-12-oxo-LTB4 [peroxisome] + H+ [peroxisome] + NADPH [peroxisome]
   Genes: CBR1

408. (reversible) (No2)
   1.5518e-06 prot_P16152 [extracellular] + pmet_HMR_1282_REV [peroxisome] -> 10,11-dihydro-12-epi-LTB4 [peroxisome] + NADP+ [peroxisome]
   Genes: CBR1

409. (No2)
   4.7893e-05 prot_Q53GQ0 [extracellular] + pmet_HMR_1230 [peroxisome] -> 10,11-dihydro-12-oxo-LTB4 [peroxisome] + NAD+ [peroxisome]
   Genes: HSD17B12

410. (reversible) (No2)
   2.8935e-08 prot_Q9H4Y5 [extracellular] + pmet_HMR_1122_REV [peroxisome] -> 12-keto-LTB4 [peroxisome] + GSH [peroxisome]
   Genes: GSTO2

411. (reversible) (No3)
   2.8935e-08 prot_Q99735 [extracellular] + pmet_HMR_1122_REV [peroxisome] -> 12-keto-LTB4 [peroxisome] + GSH [peroxisome]
   Genes: MGST2

412. (reversible) (No4)
   2.8935e-08 prot_O43708 [extracellular] + pmet_HMR_1122_REV [peroxisome] -> 12-keto-LTB4 [peroxisome] + GSH [peroxisome]
   Genes: GSTZ1

413. (reversible) (No5)
   2.8935e-08 prot_P09488 [extracellular] + pmet_HMR_1122_REV [peroxisome] -> 12-keto-LTB4 [peroxisome] + GSH [peroxisome]
   Genes: GSTM1

414. (reversible) (No6)
   2.8935e-08 prot_P21266 [extracellular] + pmet_HMR_1122_REV [peroxisome] -> 12-keto-LTB4 [peroxisome] + GSH [peroxisome]
   Genes: GSTM3

415. (reversible) (No7)
   2.8935e-08 prot_O14880 [extracellular] + pmet_HMR_1122_REV [peroxisome] -> 12-keto-LTB4 [peroxisome] + GSH [peroxisome]
   Genes: MGST3

416. (reversible) (No8)
   2.8935e-08 prot_P78417 [extracellular] + pmet_HMR_1122_REV [peroxisome] -> 12-keto-LTB4 [peroxisome] + GSH [peroxisome]
   Genes: GSTO1

417. (reversible) (No9)
   2.8935e-08 prot_Q03013 [extracellular] + pmet_HMR_1122_REV [peroxisome] -> 12-keto-LTB4 [peroxisome] + GSH [peroxisome]
   Genes: GSTM4

418. (reversible) (No10)
   2.8935e-08 prot_O15217 [extracellular] + pmet_HMR_1122_REV [peroxisome] -> 12-keto-LTB4 [peroxisome] + GSH [peroxisome]
   Genes: GSTA4

419. (reversible) (No11)
   2.8935e-08 prot_Q9Y2Q3 [extracellular] + pmet_HMR_1122_REV [peroxisome] -> 12-keto-LTB4 [peroxisome] + GSH [peroxisome]
   Genes: GSTK1

420. (reversible) (No12)
   2.8935e-08 prot_P28161 [extracellular] + pmet_HMR_1122_REV [peroxisome] -> 12-keto-LTB4 [peroxisome] + GSH [peroxisome]
   Genes: GSTM2

421. (reversible) (No13)
   2.8935e-08 prot_P08263 [extracellular] + pmet_HMR_1122_REV [peroxisome] -> 12-keto-LTB4 [peroxisome] + GSH [peroxisome]
   Genes: GSTA1

422. (reversible) (No14)
   2.8935e-08 prot_P09210 [extracellular] + pmet_HMR_1122_REV [peroxisome] -> 12-keto-LTB4 [peroxisome] + GSH [peroxisome]
   Genes: GSTA2

423. (reversible) (arm)
   12-oxo-c-LTB3 + H+ + NADPH -> pmet_HMR_1125_REV  (peroxisome)
   Genes: DHRS4 or CBR1

424. (reversible) (No1)
   1.5518e-06 prot_Q9BTZ2 [extracellular] + pmet_HMR_1125_REV [peroxisome] -> 10,11-dihydro-12R-hydroxy-LTC4 [peroxisome] + NADP+ [peroxisome]
   Genes: DHRS4

425. (arm)
   10,11-dihydro-12R-hydroxy-LTC4 + NADP+ -> pmet_HMR_1125  (peroxisome)
   Genes: DHRS4 or CBR1

426. (No1)
   1.1431e-06 prot_Q9BTZ2 [extracellular] + pmet_HMR_1125 [peroxisome] -> 12-oxo-c-LTB3 [peroxisome] + H+ [peroxisome] + NADPH [peroxisome]
   Genes: DHRS4

427. (No2)
   1.1431e-06 prot_P16152 [extracellular] + pmet_HMR_1125 [peroxisome] -> 12-oxo-c-LTB3 [peroxisome] + H+ [peroxisome] + NADPH [peroxisome]
   Genes: CBR1

428. (reversible) (No2)
   1.5518e-06 prot_P16152 [extracellular] + pmet_HMR_1125_REV [peroxisome] -> 10,11-dihydro-12R-hydroxy-LTC4 [peroxisome] + NADP+ [peroxisome]
   Genes: CBR1

429. (No2)
   2.0276e-07 prot_Q9H4Y5 [extracellular] + pmet_HMR_1122 [peroxisome] -> 12-oxo-c-LTB3 [peroxisome]
   Genes: GSTO2

430. (No3)
   2.0276e-07 prot_Q99735 [extracellular] + pmet_HMR_1122 [peroxisome] -> 12-oxo-c-LTB3 [peroxisome]
   Genes: MGST2

431. (No4)
   2.0276e-07 prot_O43708 [extracellular] + pmet_HMR_1122 [peroxisome] -> 12-oxo-c-LTB3 [peroxisome]
   Genes: GSTZ1

432. (No5)
   2.0276e-07 prot_P09488 [extracellular] + pmet_HMR_1122 [peroxisome] -> 12-oxo-c-LTB3 [peroxisome]
   Genes: GSTM1

433. (No6)
   2.0276e-07 prot_P21266 [extracellular] + pmet_HMR_1122 [peroxisome] -> 12-oxo-c-LTB3 [peroxisome]
   Genes: GSTM3

434. (No7)
   2.0276e-07 prot_O14880 [extracellular] + pmet_HMR_1122 [peroxisome] -> 12-oxo-c-LTB3 [peroxisome]
   Genes: MGST3

435. (No8)
   2.0276e-07 prot_P78417 [extracellular] + pmet_HMR_1122 [peroxisome] -> 12-oxo-c-LTB3 [peroxisome]
   Genes: GSTO1

436. (No9)
   2.0276e-07 prot_Q03013 [extracellular] + pmet_HMR_1122 [peroxisome] -> 12-oxo-c-LTB3 [peroxisome]
   Genes: GSTM4

437. (No10)
   2.0276e-07 prot_O15217 [extracellular] + pmet_HMR_1122 [peroxisome] -> 12-oxo-c-LTB3 [peroxisome]
   Genes: GSTA4

438. (No11)
   2.0276e-07 prot_Q9Y2Q3 [extracellular] + pmet_HMR_1122 [peroxisome] -> 12-oxo-c-LTB3 [peroxisome]
   Genes: GSTK1

439. (No12)
   2.0276e-07 prot_P28161 [extracellular] + pmet_HMR_1122 [peroxisome] -> 12-oxo-c-LTB3 [peroxisome]
   Genes: GSTM2

440. (No13)
   2.0276e-07 prot_P08263 [extracellular] + pmet_HMR_1122 [peroxisome] -> 12-oxo-c-LTB3 [peroxisome]
   Genes: GSTA1

441. (No14)
   2.0276e-07 prot_P09210 [extracellular] + pmet_HMR_1122 [peroxisome] -> 12-oxo-c-LTB3 [peroxisome]
   Genes: GSTA2

442. (No2)
   1.1431e-06 prot_P16152 [extracellular] + pmet_HMR_1105 [peroxisome] -> 12-keto-LTB4 [peroxisome] + H+ [peroxisome] + NADPH [peroxisome]
   Genes: CBR1

443. (arm)
   leukotriene B4 + NAD+ -> pmet_HMR_1106  (peroxisome)
   Genes: DHRS4 or CBR1

444. (No1)
   1.1292e-06 prot_Q9BTZ2 [extracellular] + pmet_HMR_1106 [peroxisome] -> 12-keto-LTB4 [peroxisome] + H+ [peroxisome] + NADH [peroxisome]
   Genes: DHRS4

445. (No2)
   1.1292e-06 prot_P16152 [extracellular] + pmet_HMR_1106 [peroxisome] -> 12-keto-LTB4 [peroxisome] + H+ [peroxisome] + NADH [peroxisome]
   Genes: CBR1

446. (arm)
   H+ + leukotriene B4 + NADPH + O2 -> pmet_HMR_1127  (mitochondria)
   Genes: CYP4F11 or CYP4F2 or CYP4F3

447. (No1)
   0.0006065 prot_Q9HBI6 [extracellular] + pmet_HMR_1127 [mitochondria] -> 20-OH-LTB4 [mitochondria] + H2O [mitochondria] + NADP+ [mitochondria]
   Genes: CYP4F11

448. (arm)
   20-OH-LTB4 + NAD+ -> pmet_HMR_1130  (mitochondria)
   Genes: ADHFE1 or ADH6 or ADH5 or ADH4

449. (No1)
   0.0064977 prot_Q8IWW8 [extracellular] + pmet_HMR_1130 [mitochondria] -> 20-oxo-LTB4 [mitochondria] + H+ [mitochondria] + NADH [mitochondria]
   Genes: ADHFE1

450. (reversible) (arm)
   20-oxo-LTB4 + H+ + NADH -> pmet_HMR_1130_REV  (mitochondria)
   Genes: ADHFE1 or ADH6 or ADH5 or ADH4

451. (reversible) (No1)
   0.0064977 prot_Q8IWW8 [extracellular] + pmet_HMR_1130_REV [mitochondria] -> 20-OH-LTB4 [mitochondria] + NAD+ [mitochondria]
   Genes: ADHFE1

452. (reversible) (No2)
   3.1281e-05 prot_P28332 [extracellular] + pmet_HMR_1130_REV [mitochondria] -> 20-OH-LTB4 [mitochondria] + NAD+ [mitochondria]
   Genes: ADH6

453. (reversible) (No3)
   5.4466e-07 prot_P11766 [extracellular] + pmet_HMR_1130_REV [mitochondria] -> 20-OH-LTB4 [mitochondria] + NAD+ [mitochondria]
   Genes: ADH5

454. (reversible) (No4)
   3.1281e-05 prot_P08319 [extracellular] + pmet_HMR_1130_REV [mitochondria] -> 20-OH-LTB4 [mitochondria] + NAD+ [mitochondria]
   Genes: ADH4

455. (reversible) (arm)
   20-oxo-LTB4 + H2O + NAD+ -> pmet_HMR_1133_REV  (mitochondria)
   Genes: ALDH3A2 or ALDH2 or ALDH1B1 or ALDH9A1 or ALDH7A1

456. (reversible) (No1)
   7.9365e-05 prot_P51648 [extracellular] + pmet_HMR_1133_REV [mitochondria] -> 20-COOH-LTB4 [mitochondria] + H+ [mitochondria] + NADH [mitochondria]
   Genes: ALDH3A2

457. (arm)
   20-COOH-LTB4 + H+ + NADH -> pmet_HMR_1133  (mitochondria)
   Genes: ALDH3A2 or ALDH2 or ALDH1B1 or ALDH9A1 or ALDH7A1

458. (No1)
   1.1574e-06 prot_P51648 [extracellular] + pmet_HMR_1133 [mitochondria] -> 20-oxo-LTB4 [mitochondria] + H2O [mitochondria] + NAD+ [mitochondria]
   Genes: ALDH3A2

459. (No2)
   1.1574e-06 prot_P05091 [extracellular] + pmet_HMR_1133 [mitochondria] -> 20-oxo-LTB4 [mitochondria] + H2O [mitochondria] + NAD+ [mitochondria]
   Genes: ALDH2

460. (No3)
   1.1574e-06 prot_P30837 [extracellular] + pmet_HMR_1133 [mitochondria] -> 20-oxo-LTB4 [mitochondria] + H2O [mitochondria] + NAD+ [mitochondria]
   Genes: ALDH1B1

461. (No4)
   1.1574e-06 prot_P49189 [extracellular] + pmet_HMR_1133 [mitochondria] -> 20-oxo-LTB4 [mitochondria] + H2O [mitochondria] + NAD+ [mitochondria]
   Genes: ALDH9A1

462. (No5)
   1.1574e-06 prot_P49419 [extracellular] + pmet_HMR_1133 [mitochondria] -> 20-oxo-LTB4 [mitochondria] + H2O [mitochondria] + NAD+ [mitochondria]
   Genes: ALDH7A1

463. (arm)
   20-COOH-LTB4 + ATP + CoA -> pmet_HMR_1249  (mitochondria)
   Genes: ACSL4 or ACSL3 or SLC27A2 or ACSL1 or ACSL6 or ACSL5

464. (No1)
   0.0095785 prot_O60488 [extracellular] + pmet_HMR_1249 [mitochondria] -> 20-CoA-20-oxo-LTB4 [mitochondria] + AMP [mitochondria] + PPi [mitochondria]
   Genes: ACSL4

Subsystem: Leukotriene metabolism